Organism: Pseudomonas syringae pv. tomato str. DC3000. Proteins placed by automatic annotation (unreviewed entries).

Other members. Genes: PSPTO_4989 (Q87VE8)

Pathway: glycosylphosphatidylinositol-anchor biosynthesis (glycolipid biosynthesis) in Pseudomonas syringae pv. tomato str. DC3000.
